Gut microbiome atlas model msp_0290: Glutathione metabolism
Organism: Anaeromassilibacillus sp. Marseille-P3876 (metagenomic species pangenome msp_0290)
8 reactions.
The model file names no subsystems; reactions are grouped by the subsystem or pathway that their identifiers have in BiGG, VMH, KEGG or MetaCyc, so a group may be only a fragment of its pathway.

reaction | equation | compartment | EC | gene rule | PMID
rxn00198: Isocitrate:NADP+ oxidoreductase (decarboxylating) | NADP + Isocitrate → NADPH + CO2 + 2-Oxoglutarate | cytosol | 1.1.1.42 | - | -
rxn00350: glutathione hydralase (periplasmic) | H2O + GSH ⇌ L-Glutamate + Cys-Gly | cytosol | 2.3.2.2, 3.4.11.4 | - | -
rxn00650: membrane alanyl aminopeptidase | H2O + Cys-Gly ⇌ Glycine + L-Cysteine | cytosol | 3.4.11.2, 3.4.11.1, 3.4.11.23, 3.4.13.3 | - | -
rxn01981: (5-L-Glutamyl)-L-amino-acid 5-glutamyltransferase (cyclizing) | gamma-Glutamylcysteine → L-Cysteine + 5-Oxoproline | cytosol | 2.3.2.4 | - | -
rxn06472: (5-L-Glutamyl)-L-amino-acid 5-glutamyltransferase (cyclizing) | (5-L-Glutamyl)-L-amino acid → 5-Oxoproline + L-Amino acid | cytosol | 2.3.2.4 | - | -
rxn12049: S-adenosylmethioninamine:cadaverine 3-aminopropyltransferase | S-Adenosylmethioninamine + Cadaverine → H+ + 5-Methylthioadenosine + Aminopropylcadaverine | cytosol | 2.5.1.16 | - | -
rxn12053: 2'-deoxyribonucleoside-diphosphate:tryparedoxin-disulfide | H2O + 2'-Deoxyribonucleoside diphosphate + Tryparedoxin disulfide → 2 H+ + Ribonucleoside diphosphate + Tryparedoxin | cytosol | 1.17.4.1 | - | -
rxn12054: 2'-deoxyribonucleoside-diphosphate:trypanothione-disulfide | TSH + Ribonucleoside diphosphate → H2O + TSST + 2'-Deoxyribonucleoside diphosphate | cytosol | 1.17.4.1 | - | -